# Pinene, camphor and geraniol degradation - Brenneria izadpanahii
KEGG pathway biz00907
Organism: Brenneria izadpanahii (Prokaryotes > Bacteria > Enterobacteria > Brenneria)
Genes are placed on KEGG's reference pathway by orthology. The organism may not use every step.
Class: Metabolism > Metabolism of terpenoids and polyketides

Reactions
  7-Methyl-3-oxo-6-octenoyl-CoA => 5-Methylhex-4-enoyl-CoA. 7-Methyl-3-oxo-6-octenoyl-CoA + CoA <=> 5-Methylhex-4-enoyl-CoA + Acetyl-CoA (R08091, EC 2.3.1.16). Catalysed by acetyl-CoA acyltransferase: fadA (HC231_01105), fadI (HC231_06965).
  (2E)-5-Methylhexa-2,4-dienoyl-CoA => 3-Hydroxy-5-methylhex-4-enoyl-CoA. (2E)-5-Methylhexa-2,4-dienoyl-CoA + H2O <=> 3-Hydroxy-5-methylhex-4-enoyl-CoA (R08093, EC 4.2.1.17). Catalysed by 3-hydroxyacyl-CoA dehydrogenase / enoyl-CoA hydratase / 3-hydroxybutyryl-CoA epimerase: fadJ (HC231_06970).
  3-Hydroxy-5-methylhex-4-enoyl-CoA => 5-Methyl-3-oxo-4-hexenoyl-CoA. 3-Hydroxy-5-methylhex-4-enoyl-CoA + NAD+ <=> 5-Methyl-3-oxo-4-hexenoyl-CoA + NADH + H+ (R08094, EC 1.1.1.35). Catalysed by 3-hydroxyacyl-CoA dehydrogenase / enoyl-CoA hydratase / 3-hydroxybutyryl-CoA epimerase: fadJ.
  5-Methyl-3-oxo-4-hexenoyl-CoA => 3-Methylcrotonyl-CoA. 5-Methyl-3-oxo-4-hexenoyl-CoA + CoA <=> 3-Methylcrotonyl-CoA + Acetyl-CoA (R08095, EC 2.3.1.16). Catalysed by acetyl-CoA acyltransferase: fadA, fadI.
  cis-2-Methyl-5-isopropylhexa-2,5-dienoyl-CoA => 3-Hydroxy-2,6-dimethyl-5-methylene-heptanoyl-CoA. cis-2-Methyl-5-isopropylhexa-2,5-dienoyl-CoA + H2O <=> 3-Hydroxy-2,6-dimethyl-5-methylene-heptanoyl-CoA (R06411, EC 4.2.1.17). Catalysed by 3-hydroxyacyl-CoA dehydrogenase / enoyl-CoA hydratase / 3-hydroxybutyryl-CoA epimerase: fadJ.
  trans-2-Methyl-5-isopropylhexa-2,5-dienoyl-CoA => 3-Hydroxy-2,6-dimethyl-5-methylene-heptanoyl-CoA. trans-2-Methyl-5-isopropylhexa-2,5-dienoyl-CoA + H2O <=> 3-Hydroxy-2,6-dimethyl-5-methylene-heptanoyl-CoA (R06412, EC 4.2.1.17). Catalysed by 3-hydroxyacyl-CoA dehydrogenase / enoyl-CoA hydratase / 3-hydroxybutyryl-CoA epimerase: fadJ.

Compounds on the reference map, across all species
Acetyl-CoA; 2-Methylpropanoyl-CoA; (+)-Camphor; (-)-Camphor; 3-(4-Methylpent-3-en-1-yl)pent-2-enedioyl-CoA; Geranial; Geraniol; Geranoyl-CoA; alpha-Pinene-oxide; 5-Oxo-1,2-campholide; (+)-Bornane-2,5-dione; 3-Methylcrotonyl-CoA; (+)-exo-5-Hydroxycamphor; (Z)-2-Methyl-5-isopropylhexa-2,5-dienal; 3-Hydroxy-3-(4-methylpent-3-en-1-yl)glutaryl-CoA; [(1R)-2,2,3-Trimethyl-5-oxocyclopent-3-enyl]acetyl-CoA; cis-Citral; (R)-(+)-Citronellal; beta-Citronellol; Nerol; alpha-Pinene; Pinocarvone; (S)-(-)-Citronellal; (-)-Citronellol; Myrtenol; Myrtenal; Myrtenic acid; Pinocarveol; trans-2-Methyl-5-isopropylhexa-2,5-dienal; trans-2-Methyl-5-isopropylhexa-2,5-dienoic acid; cis-2-Methyl-5-isopropylhexa-2,5-dienoic acid; trans-2-Methyl-5-isopropylhexa-2,5-dienoyl-CoA; cis-2-Methyl-5-isopropylhexa-2,5-dienoyl-CoA; 3-Hydroxy-2,6-dimethyl-5-methylene-heptanoyl-CoA; 2,6-Dimethyl-5-methylene-3-oxo-heptanoyl-CoA; 3-Isopropylbut-3-enoyl-CoA; 3-Isopropyl-3-butenoic acid; Geranic acid; Citronellate; Citronellyl-CoA; trans-Geranyl-CoA; 7-Methyl-3-oxo-6-octenoyl-CoA; (2E)-5-Methylhexa-2,4-dienoyl-CoA; 3-Hydroxy-5-methylhex-4-enoyl-CoA; 5-Methylhex-4-enoyl-CoA; 5-Methyl-3-oxo-4-hexenoyl-CoA; [(1R)-2,2,3-Trimethyl-5-oxocyclopent-3-enyl]acetate; Bornane-2,6-dione; [(2R)-3,3,4-Trimethyl-6-oxo-3,6-dihydro-1H-pyran-2-yl]acetyl-CoA; (+)-6-exo-Hydroxycamphor; (+)-6-endo-Hydroxycamphor; [(1S)-4-Hydroxy-2,2,3-trimethylcyclopent-3-enyl]acetate; (-)-Bornane-2,5-dione; (-)-5-Oxo-1,2-campholide; (-)-3-exo-Hydroxycamphor

Related pathways
  Valine, leucine and isoleucine degradation
